AMP biosynthesis via de novo pathway in Brevibacillus laterosporus

Class: Purine metabolism. Proteins placed by automatic annotation (unreviewed entries).

Sub-pathway: AMP from IMP
Step 1 of 2: adenylosuccinate synthase (EC 6.3.4.4). Genes: purA (EEL30_05490, A0A502IDC9)
  IMP + L-aspartate + GTP = N(6)-(1,2-dicarboxyethyl)-AMP + GDP + phosphate + 2 H(+) [RHEA:15753]
Step 2 of 2: adenylosuccinate lyase (EC 4.3.2.2). Genes: purB (EEL30_08680, A0A518V5Y4)
  N(6)-(1,2-dicarboxyethyl)-AMP = fumarate + AMP [RHEA:16853]
  (2S)-2-[5-amino-1-(5-phospho-beta-D-ribosyl)imidazole-4-carboxamido]succinate = 5-amino-1-(5-phospho-beta-D-ribosyl)imidazole-4-carboxamide + fumarate [RHEA:23920]
